Organism: Eucalyptus grandis
Source: MapMan bin assignment (MapMan 3, Phytozome 201)

Genes assigned to this bin (2):
- EUGRSUZ_L03298
- LOC104430688 (phosphoribosylformylglycinamidine cyclo-ligase, chloroplastic)

MapMan bin: nucleotide metabolism > synthesis > purine > AIR synthase
Identifier: 23.1.2.5
Parent bin: nucleotide metabolism > synthesis > purine
